Chorismate biosynthesis in Dyadobacter luteus

Class: Metabolic intermediate biosynthesis. Proteins placed by automatic annotation (unreviewed entries).

Sub-pathway: chorismate from D-erythrose 4-phosphate and phosphoenolpyruvate
Step 3 of 7: 3-dehydroquinate dehydratase (EC 4.2.1.10). Genes: aroQ (DSL64_25360, A0A3D8Y435)
  3-dehydroquinate = 3-dehydroshikimate + H2O [RHEA:21096]
Step 5 of 7: shikimate kinase (EC 2.7.1.71). Genes: aroK (DSL64_05850, A0A3D8YET7)
  shikimate + ATP = 3-phosphoshikimate + ADP + H(+) [RHEA:13121]
Step 6 of 7: 3-phosphoshikimate 1-carboxyvinyltransferase (EC 2.5.1.19). Genes: aroA (DSL64_11900, A0A3D8YBW8)
  3-phosphoshikimate + phosphoenolpyruvate = 5-O-(1-carboxyvinyl)-3-phosphoshikimate + phosphate [RHEA:21256]
Step 7 of 7: chorismate synthase (EC 4.2.3.5). Genes: aroC (DSL64_18160, A0A3D8Y7U5)
  5-O-(1-carboxyvinyl)-3-phosphoshikimate = chorismate + phosphate [RHEA:21020]
